Organism: Citrus sinensis
Source: SweetorangeCyc enzyme list, placed on PMN pathways by enzyme name (computationally predicted pathway/genome database)

Reactions in order:
1. ammonium + L-glutamate + ATP => H+ + L-glutamine + ADP + phosphate (EC 6.3.1.2)
   enzyme: glutamine synthetase, encoded by ORANGE1.1G013478M.G, ORANGE1.1G018391M.G, ORANGE1.1G018434M.G, ORANGE1.1G003194M.G
2. L-glutamine + 2-oxoglutarate + NADH + H+ => 2 L-glutamate + NAD+ (EC 1.4.1.14)
   enzyme: glutamate synthase, encoded by ORANGE1.1G000266M.G

Genes (5): ORANGE1.1G013478M.G, ORANGE1.1G018391M.G, ORANGE1.1G018434M.G, ORANGE1.1G003194M.G, ORANGE1.1G000266M.G

Pathway name: ammonia assimilation cycle I

Identifier: PWY-6963
Synonyms: GS/GOGAT pathway
Pathway class: Ammonia Assimilation
Part of: superpathway of ammonia assimilation (plants)
Sub-pathways: L-glutamine biosynthesis I; L-glutamate biosynthesis IV
Evidence in the reference record: computational

Summary (from the reference record of this pathway):
The primary nitrogen assimilation routes in photosynthetic eukaryotes and prokaryotes are nitrogen fixation, nitrate assimilation, and ammonia assimilation. Ammonia is liberated by photorespiration, protein and amino acid metabolism, and the breakdown of nitrogen transport compounds. The rate of ammonia generation during photorespiration is about 10 times the rate of nitrate assimilation. The ammonia released from photorespiration is immediately re-assimilated via the ammonia assimilation cycle. The net result of this cycle is the conversion of one molecule of ammonia to one molecule of glutamate at the expense of one ATP molecule. The pathway includes two steps catalyzed by glutamine synthetase (GS) and glutamate synthase (also known as glutamine oxoglutarate aminotansferase or GOGAT), and thus is often referred to as the GS/GOGAT pathway. Two types of GOGAT are known in photosynthetic organisms - NADH-dependent, and ferredoxin-dependent. NADH-GOGAT is found in the nucleus of vascular plants, fungi, and diatoms. The ferredoxin-dependent enzyme is only found in Cyanobacteria and photosynthetic eukaryotes (see ammonia assimilation cycle II). An NADPH-dependent version of GOGAT is found in non-photosynthetic bacteria and archaea (see ammonia assimilation cycle III).
